Solute transport > carrier-mediated transport > CDF superfamily > CDF family > metal cation transporter
Dioscorea dumetorum, MapMan bin assignment (PLAZA 5.0)

Identifier: 24.2.9.2.4
Parent bin: Solute transport > carrier-mediated transport > CDF superfamily > CDF family

Genes assigned to this bin (1):
- DDU500G0208
